Organism: Escherichia coli CFT073. Proteins placed by automatic annotation (unreviewed entries).

Other members. Genes: argR (c5346, A0A0H2VE37)

Pathway: L-arginine biosynthesis (amino-acid biosynthesis) in Escherichia coli CFT073.
